Organism: Jannaschia CCS1, genome GCF_000013565.1 (Alphaproteobacteria); 1 of 27 orthologous groups of one pathway present.

- PilF, Type IV pilus assembly pilotin PilF, contains TPR repeats (COG3063): JANN_RS02470 (WP_166486038.1, 564 aa)
Not found in this genome: EpsS (COG6003), FimT (COG4970), GspC (COG3031), GspD (COG1450), GspE (COG2804), GspF (COG1459), GspL (COG4972), GspM (COG3166), GspN (COG6001), GspO (COG1989), GspO (COG2165), GspS (COG6002), ComE (COG4796), PulJ (COG4795), PilO (COG3167), FimV (COG3170), PilA (COG4969), PilE (COG4968), PilJ (COG6004), PilT (COG2805), PilV (COG4967), PilW (COG4966), PilX (COG4726), PilY1 (COG3419), PilX2 (COG6006), PilY2 (COG6005)

Pathway or system: Type II secretion/Type IV pili.
